Hypericibacter-adhaerens (paromita98/RECONSTRUCTION-OF-GENOME-SCALE-METABOLIC-MODEL): methylerythritol phosphate pathway I
Organism: Hypericibacter adhaerens
13 reactions and 5 genes.

- CTP + 2-C-methyl-D-erythritol4-phosphate <=> PPi + 4--cytidine5-diphospho-2-C-methyl-D-erythritol in the cytosol. CTP: 2-C-Methyl-D-erythritol 4-phosphate cytidylyltransferase (EC 2.7.7.60), encoded by NZ_CP042582_1_2512316_2511213.
- ATP + 4--cytidine5-diphospho-2-C-methyl-D-erythritol => H+ + ADP + 2-phospho-4--cytidine5-diphospho-2-C-methyl-D-erythritol in the cytosol. ATP:4-(Cytidine 5'-diphospho)-2-C-methyl-D-erythritol 2-phosphotransferase (EC 2.7.1.148), no gene assigned.
- 2-phospho-4--cytidine5-diphospho-2-C-methyl-D-erythritol => CMP + 2-C-methyl-D-erythritol2-4-cyclodiphosphate in the cytosol. 2-Phospho-4-(cytidine 5'-diphospho)-2-C-methyl-D-erythritol CMP-lyase (cyclizing) (EC 4.6.1.12), encoded by NZ_CP042582_1_2512316_2511213.
- H+ + NADH + 2-C-methyl-D-erythritol2-4-cyclodiphosphate => H2O + NAD + 1-Hydroxy-2-methyl-2-butenyl 4-diphosphate in the cytosol. 2C-methyl-D-erythritol 2,4 cyclodiphosphate dehydratase (EC 1.17.7.3), encoded by NZ_CP042582_1_4706323_4705265.
- H+ + NADPH + 1-Hydroxy-2-methyl-2-butenyl 4-diphosphate => H2O + NADP + Isopentenyldiphosphate in the cytosol. isopentenyl-diphosphate:NAD(P)+ oxidoreductase (EC 1.17.7.4, 1.17.1.2), encoded by NZ_CP042582_1_504912_503998.
- Isopentenyldiphosphate <=> DMAPP in the cytosol. Isopentenyl-diphosphate delta3-delta2-isomerase (EC 5.3.3.2), no gene assigned.
- H2O + NAD + DMAPP => H+ + NADH + 1-Hydroxy-2-methyl-2-butenyl 4-diphosphate in the cytosol. 1-hydroxy-2-methyl-2-(E)-butenyl 4-diphosphate reductase (dmpp) (EC 1.17.7.4, 1.17.1.2), encoded by NZ_CP042582_1_504912_503998.
- H+ + NADPH + 1-Hydroxy-2-methyl-2-butenyl 4-diphosphate => H2O + NADP + DMAPP in the cytosol. dimethyallyl diphosphate:NADP+ oxidoreductase (EC 1.17.7.4, 1.17.1.2), encoded by NZ_CP042582_1_504912_503998.
- H+ + NADH + 1-Hydroxy-2-methyl-2-butenyl 4-diphosphate => H2O + NAD + Isopentenyldiphosphate in the cytosol. isopentenyl-diphosphate:NAD+ oxidoreductase (EC 1.17.7.4, 1.17.1.2), encoded by NZ_CP042582_1_504912_503998.
- 2 H+ + 2-C-methyl-D-erythritol2-4-cyclodiphosphate + 2 Reducedferredoxin => H2O + 1-Hydroxy-2-methyl-2-butenyl 4-diphosphate + 2 Oxidizedferredoxin in the cytosol. (E)-4-hydroxy-3-methylbut-2-enyl-diphosphate synthase (EC 1.17.7.3), encoded by NZ_CP042582_1_4706323_4705265.
- H+ + Pyruvate + Glyceraldehyde3-phosphate => CO2 + 1-deoxy-D-xylulose5-phosphate in the cytosol. 1-Deoxy-D-xylulose-5-phosphate pyruvate-lyase (carboxylating) (EC 2.2.1.7, 4.1.3.37), encoded by NZ_CP042582_1_4208982_4207078.
- NADP + 2-C-methyl-D-erythritol4-phosphate <=> H+ + NADPH + 1-deoxy-D-xylulose5-phosphate in the cytosol. 1-Deoxy-D-xylulose-5-phosphate isomeroreductase (EC 1.1.1.267), encoded by NZ_CP042582_1_491502_492551.
- Isopentenyl phosphate <=> DMAP in the cytosol. Isopentenyl phosphate isomerase (EC 5.3.3.2), no gene assigned.

Genes: NZ_CP042582_1_2512316_2511213, NZ_CP042582_1_4208982_4207078, NZ_CP042582_1_491502_492551, NZ_CP042582_1_504912_503998, NZ_CP042582_1_4706323_4705265